One subsystem of EMBL GEMs Massilia yuzhufengensis CGMCC 1 12041, a genome-scale metabolic model of Massilia yuzhufengensis CGMCC 1 12041: 160 reactions and 74 genes.
The model file names no subsystems; reactions are grouped by the subsystem or pathway that their identifiers have in BiGG, VMH, KEGG or MetaCyc, so a group may be only a fragment of its pathway.

1. 1,2 diacylglycerol transport via flipping (periplasm to cytoplasm, n-C16:1)
   1,2-Diacyl-sn-glycerol (dihexadec-9-enoyl, n-C16:1) [periplasm] → 1,2-Diacyl-sn-glycerol (dihexadec-9-enoyl, n-C16:1) [cytosol]

2. 2-Acyl-sn-glycero-3-phosphatidate (n-C12:0) transporter via facilitated diffusion (periplasm)
   2-dodecanoyl-sn-glycerol 3-phosphate [periplasm] → 2-dodecanoyl-sn-glycerol 3-phosphate [cytosol]
   Genes: WP_091870687.1

3. 2-Acyl-sn-glycero-3-phosphatidate (n-C14:0) transporter via facilitated diffusion (periplasm)
   2-tetradecanoyl-sn-glycerol 3-phosphate [periplasm] → 2-tetradecanoyl-sn-glycerol 3-phosphate [cytosol]
   Genes: WP_091870687.1

4. 2-Acyl-sn-glycero-3-phosphatidate (n-C14:1) transporter via facilitated diffusion (periplasm)
   2-tetradec-7-enoyl-sn-glycerol 3-phosphate [periplasm] → 2-tetradec-7-enoyl-sn-glycerol 3-phosphate [cytosol]
   Genes: WP_091870687.1

5. 2-Acyl-sn-glycero-3-phosphatidate (n-C16:0) transporter via facilitated diffusion (periplasm)
   2-hexadecanoyl-sn-glycerol 3-phosphate [periplasm] → 2-hexadecanoyl-sn-glycerol 3-phosphate [cytosol]
   Genes: WP_091870687.1

6. 2-Acyl-sn-glycero-3-phosphatidate (n-C16:1) transporter via facilitated diffusion (periplasm)
   2-hexadec-9-enoyl-sn-glycerol 3-phosphate [periplasm] → 2-hexadec-9-enoyl-sn-glycerol 3-phosphate [cytosol]
   Genes: WP_091870687.1

7. 2-Acyl-sn-glycero-3-phosphatidate (n-C18:0) transporter via facilitated diffusion (periplasm)
   2-octadecanoyl-sn-glycerol 3-phosphate [periplasm] → 2-octadecanoyl-sn-glycerol 3-phosphate [cytosol]
   Genes: WP_091870687.1

8. 2-Acyl-sn-glycero-3-phosphatidate (n-C18:1) transporter via facilitated diffusion (periplasm)
   2-octadec-11-enoyl-sn-glycerol 3-phosphate [periplasm] → 2-octadec-11-enoyl-sn-glycerol 3-phosphate [cytosol]
   Genes: WP_091870687.1

9. 2-Acyl-sn-glycero-3-phosphoethanolamine (n-C12:0) transporter via facilitated diffusion (periplasm)
   2-Acyl-sn-glycero-3-phosphoethanolamine (n-C12:0) [periplasm] → 2-Acyl-sn-glycero-3-phosphoethanolamine (n-C12:0) [cytosol]
   Genes: WP_091870687.1

10. 2-Acyl-sn-glycero-3-phosphoethanolamine (n-C14:0) transporter via facilitated diffusion (periplasm)
   2-Acyl-sn-glycero-3-phosphoethanolamine (n-C14:0) [periplasm] → 2-Acyl-sn-glycero-3-phosphoethanolamine (n-C14:0) [cytosol]
   Genes: WP_091870687.1

11. 2-Acyl-sn-glycero-3-phosphoethanolamine (n-C14:1) transporter via facilitated diffusion (periplasm)
   2-Acyl-sn-glycero-3-phosphoethanolamine (n-C14:1) [periplasm] → 2-Acyl-sn-glycero-3-phosphoethanolamine (n-C14:1) [cytosol]
   Genes: WP_091870687.1

12. 2-Acyl-sn-glycero-3-phosphoethanolamine (n-C16:0) transporter via facilitated diffusion (periplasm)
   2-Acyl-sn-glycero-3-phosphoethanolamine (n-C16:0) [periplasm] → 2-Acyl-sn-glycero-3-phosphoethanolamine (n-C16:0) [cytosol]
   Genes: WP_091870687.1

13. 2-Acyl-sn-glycero-3-phosphoethanolamine (n-C16:1) transporter via facilitated diffusion (periplasm)
   2-Acyl-sn-glycero-3-phosphoethanolamine (n-C16:1) [periplasm] → 2-Acyl-sn-glycero-3-phosphoethanolamine (n-C16:1) [cytosol]
   Genes: WP_091870687.1

14. 2-Acyl-sn-glycero-3-phosphoethanolamine (n-C18:0) transporter via facilitated diffusion (periplasm)
   2-Acyl-sn-glycero-3-phosphoethanolamine (n-C18:0) [periplasm] → 2-Acyl-sn-glycero-3-phosphoethanolamine (n-C18:0) [cytosol]
   Genes: WP_091870687.1

15. 2-Acyl-sn-glycero-3-phosphoethanolamine (n-C18:1) transporter via facilitated diffusion (periplasm)
   2-Acyl-sn-glycero-3-phosphoethanolamine (n-C18:1) [periplasm] → 2-Acyl-sn-glycero-3-phosphoethanolamine (n-C18:1) [cytosol]
   Genes: WP_091870687.1

16. 2-Acyl-sn-glycero-3-phosphoglycerol (n-C12:0) transporter via facilitated diffusion (periplasm)
   2-Acyl-sn-glycero-3-phosphoglycerol (n-C12:0) [periplasm] → 2-Acyl-sn-glycero-3-phosphoglycerol (n-C12:0) [cytosol]
   Genes: WP_091870687.1

17. 2-Acyl-sn-glycero-3-phosphoglycerol (n-C14:0) transporter via facilitated diffusion (periplasm)
   2-Acyl-sn-glycero-3-phosphoglycerol (n-C14:0) [periplasm] → 2-Acyl-sn-glycero-3-phosphoglycerol (n-C14:0) [cytosol]
   Genes: WP_091870687.1

18. 2-Acyl-sn-glycero-3-phosphoglycerol (n-C14:1) transporter via facilitated diffusion (periplasm)
   2-Acyl-sn-glycero-3-phosphoglycerol (n-C14:1) [periplasm] → 2-Acyl-sn-glycero-3-phosphoglycerol (n-C14:1) [cytosol]
   Genes: WP_091870687.1

19. 2-Acyl-sn-glycero-3-phosphoglycerol (n-C16:0) transporter via facilitated diffusion (periplasm)
   2-Acyl-sn-glycero-3-phosphoglycerol (n-C16:0) [periplasm] → 2-Acyl-sn-glycero-3-phosphoglycerol (n-C16:0) [cytosol]
   Genes: WP_091870687.1

20. 2-Acyl-sn-glycero-3-phosphoglycerol (n-C16:1) transporter via facilitated diffusion (periplasm)
   2-Acyl-sn-glycero-3-phosphoglycerol (n-C16:1) [periplasm] → 2-Acyl-sn-glycero-3-phosphoglycerol (n-C16:1) [cytosol]
   Genes: WP_091870687.1

21. 2-Acyl-sn-glycero-3-phosphoglycerol (n-C18:0) transporter via facilitated diffusion (periplasm)
   2-Acyl-sn-glycero-3-phosphoglycerol (n-C18:0) [periplasm] → 2-Acyl-sn-glycero-3-phosphoglycerol (n-C18:0) [cytosol]
   Genes: WP_091870687.1

22. 2-Acyl-sn-glycero-3-phosphoglycerol (n-C18:1) transporter via facilitated diffusion (periplasm)
   2-Acyl-sn-glycero-3-phosphoglycerol (n-C18:1) [periplasm] → 2-Acyl-sn-glycero-3-phosphoglycerol (n-C18:1) [cytosol]
   Genes: WP_091870687.1

23. 3,4DHBZ1t LPAREN pp RPAREN
   H+ [periplasm] + 3,4-Dihydroxybenzoate [periplasm] ⇌ H+ [cytosol] + 3,4-Dihydroxybenzoate [cytosol]
   Genes: WP_091874880.1

24. H+/Isovalerate symport (periplasm)
   H+ [periplasm] + 3-Methylbutanoic acid [periplasm] → H+ [cytosol] + 3-Methylbutanoic acid [cytosol]
   Genes: WP_091875804.1

25. Na+/Isovalerate symport (periplasm)
   Sodium [periplasm] + 3-Methylbutanoic acid [periplasm] → Sodium [cytosol] + 3-Methylbutanoic acid [cytosol]
   Genes: WP_091875804.1

26. 4 hydroxyphenylacetate transport in via proton symport periplasm
   H+ [periplasm] + 4-Hydroxyphenylacetate [periplasm] → H+ [cytosol] + 4-Hydroxyphenylacetate [cytosol]
   Genes: WP_091874477.1 or WP_091876085.1

27. Acetate reversible transport via proton symport (periplasm)
   Acetate [periplasm] + H+ [periplasm] ⇌ Acetate [cytosol] + H+ [cytosol]
   Genes: WP_091873421.1 or WP_091875804.1

28. Na+/Acetate symport (periplasm)
   Acetate [periplasm] + Sodium [periplasm] ⇌ Acetate [cytosol] + Sodium [cytosol]
   Genes: WP_091875197.1 or WP_091875804.1

29. Adenine transport via proton symport (reversible) (periplasm)
   Adenine [periplasm] + H+ [periplasm] ⇌ Adenine [cytosol] + H+ [cytosol]
   Genes: WP_091875626.1

30. Adenosine transport in via proton symport (periplasm)
   Adenosine [periplasm] + H+ [periplasm] ⇌ Adenosine [cytosol] + H+ [cytosol]

31. L-arginine transport out via proton antiport (cytoplasm to periplasm)
   L-Arginine [cytosol] + H+ [periplasm] → H+ [cytosol] + L-Arginine [periplasm]
   Genes: WP_091869572.1

32. Arsenite efflux via ATP hydrolysis (periplasm), EC 3.6.3.16
   Arsenite [cytosol] + ATP [cytosol] + H2O [cytosol] → ADP [cytosol] + H+ [cytosol] + Phosphate [cytosol] + Arsenite [periplasm]
   Genes: WP_091875048.1 or WP_091875699.1

33. Arsenate reversible transport via symport (periplasm)
   H+ [periplasm] + Arsenate [periplasm] ⇌ Arsenate [cytosol] + H+ [cytosol]
   Genes: WP_091874940.1

34. Aspartate transport via proton symport (2 H) (periplasm)
   L-Aspartate [periplasm] + 2 H+ [periplasm] → L-Aspartate [cytosol] + 2 H+ [cytosol]
   Genes: WP_091873421.1

35. L-aspartate transport in via proton symport (periplasm)
   L-Aspartate [periplasm] + H+ [periplasm] → L-Aspartate [cytosol] + H+ [cytosol]
   Genes: WP_091876198.1

36. Butanesulfonate transport via ABC system (periplasm)
   ATP [cytosol] + H2O [cytosol] + Butanesulfonate [periplasm] → ADP [cytosol] + Butanesulfonate [cytosol] + H+ [cytosol] + Phosphate [cytosol]
   Genes: WP_091872767.1 and WP_091872774.1 and WP_091873003.1

37. Butyrate transport via proton symport, reversible (periplasm)
   Butyrate (n-C4:0) [periplasm] + H+ [periplasm] ⇌ Butyrate (n-C4:0) [cytosol] + H+ [cytosol]
   Genes: WP_091875804.1

38. Butyrate transport via sodium symport (periplasm)
   Butyrate (n-C4:0) [periplasm] + Sodium [periplasm] → Butyrate (n-C4:0) [cytosol] + Sodium [cytosol]
   Genes: WP_091875804.1

39. Benzoate transport in via proton symport (periplasm)
   H+ [periplasm] + Benzoate [periplasm] → H+ [cytosol] + Benzoate [cytosol]
   Genes: WP_091870856.1 or WP_091873421.1

40. Cadmium (Cd+2) transport out via proton antiport (periplasm)
   Cadmium [cytosol] + H+ [periplasm] + Potassium [periplasm] → H+ [cytosol] + Potassium [cytosol] + Cadmium [periplasm]
   Genes: WP_091874536.1 and WP_091874537.1 and WP_091874538.1 and WP_091874635.1

41. Cellobiose transport via PEPPyr PTS
   Phosphoenolpyruvate [cytosol] + Cellobiose [extracellular space] → Pyruvate [cytosol] + 6pgg c [cytosol]

42. Pyruvate reversible transport via proton symport (periplasm)
   H+ [periplasm] + Pyruvate [periplasm] ⇌ H+ [cytosol] + Pyruvate [cytosol]
   Genes: WP_091875804.1

43. CO2 transporter via diffusion (periplasm)
   CO2 [periplasm] ⇌ CO2 [cytosol]
   Genes: none (spontaneous)

44. Cobalt transport out via proton antiporter (periplasm)
   Co2+ [cytosol] + H+ [periplasm] + Potassium [periplasm] → H+ [cytosol] + Potassium [cytosol] + Co2+ [periplasm]
   Genes: WP_091874536.1 and WP_091874537.1 and WP_091874538.1 and WP_091874635.1

45. L-carnitine outward transport (H+ antiport)
   L-Carnitine [periplasm] + H+ [periplasm] ⇌ L-Carnitine [cytosol] + H+ [cytosol]
   Genes: WP_091875964.1

46. Copper transport via ABC system (periplasm), EC 3.6.3.4
   ATP [cytosol] + H2O [cytosol] + Cu2+ [periplasm] → ADP [cytosol] + Cu2+ [cytosol] + H+ [cytosol] + Phosphate [cytosol]
   Genes: WP_091874541.1

47. Cytidine transport in via proton symport (periplasm)
   Cytidine [periplasm] + H+ [periplasm] ⇌ Cytidine [cytosol] + H+ [cytosol]

48. D-alanine transport in via proton symport (periplasm)
   D-Alanine [periplasm] + H+ [periplasm] → D-Alanine [cytosol] + H+ [cytosol]

49. Deoxycytidine transport in via proton symport (periplasm)
   Deoxycytidine [periplasm] + H+ [periplasm] → Deoxycytidine [cytosol] + H+ [cytosol]

50. Deoxyguanosine transport in via proton symport (periplasm)
   Deoxyguanosine [periplasm] + H+ [periplasm] → Deoxyguanosine [cytosol] + H+ [cytosol]

51. Ethanol reversible transport via diffusion (periplasm)
   Ethanol [periplasm] ⇌ Ethanol [cytosol]
   Genes: none (spontaneous)

52. Fatty-acid--CoA ligase (isobutanoate transport via vectoral Co-A coupling)
   ATP [cytosol] + CoA [cytosol] + H+ [periplasm] + Isobutyrate [periplasm] → AMP [cytosol] + H+ [cytosol] + Diphosphate [cytosol] + Isobutyryl-CoA [cytosol]
   Genes: WP_091869962.1

53. Fatty-acid--CoA ligase (butanoate transport via vectoral Co-A coupling)
   ATP [cytosol] + CoA [cytosol] + Butyrate (n-C4:0) [periplasm] + H+ [periplasm] → AMP [cytosol] + Butanoyl-CoA [cytosol] + H+ [cytosol] + Diphosphate [cytosol]
   Genes: WP_091869962.1

54. Fatty-acid--CoA ligase (isovalerate transport via vectoral Co-A coupling)
   ATP [cytosol] + CoA [cytosol] + H+ [periplasm] + 3-Methylbutanoic acid [periplasm] → AMP [cytosol] + H+ [cytosol] + Diphosphate [cytosol] + Isovaleryl-CoA [cytosol]
   Genes: WP_091869962.1

55. Iron (III) transport via ABC system (GTP) (periplasm)
   GTP [cytosol] + H2O [cytosol] + Fe3+ [periplasm] → Fe3+ [cytosol] + GDP [cytosol] + H+ [cytosol] + Phosphate [cytosol]
   Genes: WP_091876008.1

56. Enterochelin transport2 via ABC system periplasm
   ATP [cytosol] + Enterochelin [cytosol] + H2O [cytosol] → ADP [cytosol] + H+ [cytosol] + Phosphate [cytosol] + Enterochelin [periplasm]
   Genes: WP_091872816.1

57. Enterochelin transport (secretion)
   Enterochelin [cytosol] + H+ [periplasm] → H+ [cytosol] + Enterochelin [periplasm]
   Genes: WP_091876274.1

58. Ferulate transport via diffusion   periplasm
   Ferulate [periplasm] ⇌ Ferulate [cytosol]

59. Fumarate transport via proton symport (2 H) (periplasm)
   Fumarate [periplasm] + 2 H+ [periplasm] → Fumarate [cytosol] + 2 H+ [cytosol]
   Genes: WP_091873421.1

60. Sn-glycerol-3-phosphoethanolamine transport via ABC system (periplasm)
   ATP [cytosol] + H2O [cytosol] + Sn-Glycero-3-phosphoethanolamine [periplasm] → ADP [cytosol] + Sn-Glycero-3-phosphoethanolamine [cytosol] + H+ [cytosol] + Phosphate [cytosol]

61. Sn-glycerol-3-phosphoglycerol transport via ABC system (periplasm)
   ATP [cytosol] + H2O [cytosol] + Glycerophosphoglycerol [periplasm] → ADP [cytosol] + Glycerophosphoglycerol [cytosol] + H+ [cytosol] + Phosphate [cytosol]

62. D-galactose transport in via proton symport (periplasm)
   D-Galactose [periplasm] + H+ [periplasm] → D-Galactose [cytosol] + H+ [cytosol]
   Genes: WP_091874782.1

63. D-galacturonate transport via proton symport, reversible (periplasm)
   D-Galacturonate [periplasm] + H+ [periplasm] ⇌ D-Galacturonate [cytosol] + H+ [cytosol]
   Genes: WP_091875045.1 or WP_091875764.1

64. D-glucose transport via ABC system (periplasm), EC 3.6.3.17
   ATP [cytosol] + H2O [cytosol] + D-Glucose [periplasm] → ADP [cytosol] + D-Glucose [cytosol] + H+ [cytosol] + Phosphate [cytosol]
   Genes: WP_091870142.1 and WP_091870145.1 and WP_091870148.1 and WP_091870150.1

65. D-glucose transport in via proton symport (periplasm)
   D-Glucose [periplasm] + H+ [periplasm] → D-Glucose [cytosol] + H+ [cytosol]
   Genes: WP_091874782.1

66. D-glucuronate transport via proton symport, reversible (periplasm)
   D-Glucuronate [periplasm] + H+ [periplasm] ⇌ D-Glucuronate [cytosol] + H+ [cytosol]
   Genes: WP_091875045.1 or WP_091875764.1

67. L-glutamate transport via proton symport, reversible (periplasm)
   L-Glutamate [periplasm] + H+ [periplasm] ⇌ L-Glutamate [cytosol] + H+ [cytosol]
   Genes: WP_091876198.1

68. Sn-Glycerol 3-phosphate transport via ABC system (periplasm), EC 3.6.3.20
   ATP [cytosol] + H2O [cytosol] + Glycerol 3-phosphate [periplasm] → ADP [cytosol] + Glycerol 3-phosphate [cytosol] + H+ [cytosol] + Phosphate [cytosol]

69. Glycerol-3-phosphate : phosphate antiporter (periplasm)
   Phosphate [cytosol] + Glycerol 3-phosphate [periplasm] → Glycerol 3-phosphate [cytosol] + Phosphate [periplasm]

70. Glycolate transport via sodium symport (periplasm)
   Glycolate [periplasm] + Sodium [periplasm] → Glycolate [cytosol] + Sodium [cytosol]
   Genes: WP_091875197.1

71. Glycerol transport via channel (periplasm)
   Glycerol [cytosol] ⇌ Glycerol [periplasm]
   Genes: none (spontaneous)

72. Guanosine transport in via proton symport (periplasm)
   Guanosine [periplasm] + H+ [periplasm] → Guanosine [cytosol] + H+ [cytosol]

73. H2O transport via diffusion (periplasm)
   H2O [periplasm] ⇌ H2O [cytosol]
   Genes: none (spontaneous)

74. Hydrogen transport diffusion (periplasm)
   H2 [periplasm] ⇌ H2 [cytosol]
   Genes: none (spontaneous)

75. L-histidine reversible transport via proton symport (periplasm)
   H+ [periplasm] + L-Histidine [periplasm] ⇌ H+ [cytosol] + L-Histidine [cytosol]
   Genes: WP_091875587.1

76. 3-(3-hydroxyphenyl)propionate transport via proton symport, reversible (periplasm)
   3-(3-hydroxy-phenyl)propionate [periplasm] + H+ [periplasm] ⇌ 3-(3-hydroxy-phenyl)propionate [cytosol] + H+ [cytosol]
   Genes: WP_091876222.1

77. L-isoleucine transport via ABC system (periplasm)
   ATP [cytosol] + H2O [cytosol] + L-Isoleucine [periplasm] → ADP [cytosol] + H+ [cytosol] + L-Isoleucine [cytosol] + Phosphate [cytosol]
   Genes: WP_091869669.1 and WP_091872532.1 and WP_091872535.1 and WP_091872537.1 and WP_091877300.1

78. KDO(2)-lipid IV A transport via ABC system (periplasm)
   ATP [cytosol] + H2O [cytosol] + KDO(2)-lipid IV(A) [cytosol] → ADP [cytosol] + H+ [cytosol] + Phosphate [cytosol] + KDO(2)-lipid IV(A) [periplasm]
   Genes: WP_091872965.1 or WP_091874984.1

79. Lactose transport via proton aniport (periplasm)
   Lactose [cytosol] + H+ [periplasm] → H+ [cytosol] + Lactose [periplasm]
   Genes: WP_091870446.1 or WP_091871890.1 or WP_091872588.1

80. L-leucine transport via ABC system (periplasm)
   ATP [cytosol] + H2O [cytosol] + L-Leucine [periplasm] → ADP [cytosol] + H+ [cytosol] + L-Leucine [cytosol] + Phosphate [cytosol]
   Genes: WP_091869669.1 and WP_091872532.1 and WP_091872535.1 and WP_091872537.1 and WP_091877300.1

81. L-lysine transport out via proton antiport (cytoplasm to periplasm)
   L-Lysine [cytosol] + H+ [periplasm] → H+ [cytosol] + L-Lysine [periplasm]
   Genes: WP_091869572.1 or WP_091873283.1

82. D-Malate transport via proton symport (2 H) (periplasm)
   2 H+ [periplasm] + D-Malate [periplasm] → 2 H+ [cytosol] + D-Malate [cytosol]
   Genes: WP_091873421.1

83. Malate transport via proton symport (2 H) (periplasm)
   2 H+ [periplasm] + L-Malate [periplasm] → 2 H+ [cytosol] + L-Malate [cytosol]
   Genes: WP_091873421.1

84. Methanol reversible transport via diffusion (periplasm)
   Methanol [periplasm] ⇌ Methanol [cytosol]
   Genes: none (spontaneous)

85. Methanesulfonate transport via ABC system (periplasm)
   ATP [cytosol] + H2O [cytosol] + Methanesulfonate [periplasm] → ADP [cytosol] + H+ [cytosol] + Methanesulfonate [cytosol] + Phosphate [cytosol]
   Genes: WP_091872767.1 and WP_091872774.1 and WP_091873003.1

86. Nickel transport out via antiport (periplasm)
   Nickel [cytosol] + H+ [periplasm] + Potassium [periplasm] → H+ [cytosol] + Potassium [cytosol] + Nickel [periplasm]
   Genes: WP_091874536.1 and WP_091874537.1 and WP_091874538.1 and WP_091874635.1

87. Nitrate transport via ABC system (periplasm), EC 3.6.3.26
   ATP [cytosol] + H2O [cytosol] + Nitrate [periplasm] → ADP [cytosol] + H+ [cytosol] + Nitrate [cytosol] + Phosphate [cytosol]
   Genes: WP_091873774.1 and WP_091873779.1

88. Oxaloacetate transport via proton symport 2 H  periplasm
   2 H+ [periplasm] + Oxaloacetate [periplasm] → 2 H+ [cytosol] + Oxaloacetate [cytosol]
   Genes: WP_091871806.1 or WP_091873421.1

89. Orotate transport via proton symport (2 H) (periplasm)
   2 H+ [periplasm] + Orotate [periplasm] → 2 H+ [cytosol] + Orotate [cytosol]
   Genes: WP_091873421.1

90. Oxalate:Formate antiporter (periplasm)
   Formate [cytosol] + Oxalate [periplasm] ⇌ Oxalate [cytosol] + Formate [periplasm]
   Genes: WP_091871993.1

91. Phosphatidate transport via ABC system (n-C12:0, periplasm)
   ATP [cytosol] + H2O [cytosol] + 1,2-didodecanoyl-sn-glycerol 3-phosphate [cytosol] → ADP [cytosol] + H+ [cytosol] + Phosphate [cytosol] + 1,2-didodecanoyl-sn-glycerol 3-phosphate [periplasm]
   Genes: WP_091872965.1 or WP_091874984.1

92. Phosphatidate transport via ABC system (n-C14:0, periplasm)
   ATP [cytosol] + H2O [cytosol] + 1,2-ditetradecanoyl-sn-glycerol 3-phosphate [cytosol] → ADP [cytosol] + H+ [cytosol] + Phosphate [cytosol] + 1,2-ditetradecanoyl-sn-glycerol 3-phosphate [periplasm]
   Genes: WP_091872965.1 or WP_091874984.1

93. Phosphatidate transport via ABC system (n-C14:1, periplasm)
   ATP [cytosol] + H2O [cytosol] + 1,2-ditetradec-7-enoyl-sn-glycerol 3-phosphate [cytosol] → ADP [cytosol] + H+ [cytosol] + Phosphate [cytosol] + 1,2-ditetradec-7-enoyl-sn-glycerol 3-phosphate [periplasm]
   Genes: WP_091872965.1 or WP_091874984.1

94. Phosphatidate transport via ABC system (n-C16:0, periplasm)
   ATP [cytosol] + H2O [cytosol] + 1,2-dihexadecanoyl-sn-glycerol 3-phosphate [cytosol] → ADP [cytosol] + H+ [cytosol] + Phosphate [cytosol] + 1,2-dihexadecanoyl-sn-glycerol 3-phosphate [periplasm]
   Genes: WP_091872965.1 or WP_091874984.1

95. Phosphatidate transport via ABC system (n-C16:1, periplasm)
   ATP [cytosol] + H2O [cytosol] + 1,2-dihexadec-9-enoyl-sn-glycerol 3-phosphate [cytosol] → ADP [cytosol] + H+ [cytosol] + Phosphate [cytosol] + 1,2-dihexadec-9-enoyl-sn-glycerol 3-phosphate [periplasm]
   Genes: WP_091872965.1 or WP_091874984.1

96. Phosphatidate transport via ABC system (n-C18:0, periplasm)
   ATP [cytosol] + H2O [cytosol] + 1,2-dioctadecanoyl-sn-glycerol 3-phosphate [cytosol] → ADP [cytosol] + H+ [cytosol] + Phosphate [cytosol] + 1,2-dioctadecanoyl-sn-glycerol 3-phosphate [periplasm]
   Genes: WP_091872965.1 or WP_091874984.1

97. Phosphatidate transport via ABC system (n-C18:1, periplasm)
   ATP [cytosol] + H2O [cytosol] + 1,2-dioctadec-11-enoyl-sn-glycerol 3-phosphate [cytosol] → ADP [cytosol] + H+ [cytosol] + Phosphate [cytosol] + 1,2-dioctadec-11-enoyl-sn-glycerol 3-phosphate [periplasm]
   Genes: WP_091872965.1 or WP_091874984.1

98. Phenylacetic acid transport via sodium symport MSF
   Sodium [periplasm] + Phenylacetic acid [periplasm] ⇌ Sodium [cytosol] + Phenylacetic acid [cytosol]
   Genes: WP_091875197.1

99. Phosphatidylethanolamine transport via ABC system (n-C12:0, periplasm)
   ATP [cytosol] + H2O [cytosol] + Phosphatidylethanolamine (didodecanoyl, n-C12:0) [cytosol] → ADP [cytosol] + H+ [cytosol] + Phosphate [cytosol] + Phosphatidylethanolamine (didodecanoyl, n-C12:0) [periplasm]
   Genes: WP_091872816.1 or WP_091872965.1 or WP_091874984.1

100. Phosphatidylethanolamine transport via ABC system (n-C14:0, periplasm)
   ATP [cytosol] + H2O [cytosol] + Phosphatidylethanolamine (ditetradecanoyl, n-C14:0) [cytosol] → ADP [cytosol] + H+ [cytosol] + Phosphate [cytosol] + Phosphatidylethanolamine (ditetradecanoyl, n-C14:0) [periplasm]
   Genes: WP_091872965.1 or WP_091874984.1

101. Phosphatidylethanolamine transport via ABC system (n-C14:1, periplasm)
   ATP [cytosol] + H2O [cytosol] + Phosphatidylethanolamine (ditetradec-7-enoyl, n-C14:1) [cytosol] → ADP [cytosol] + H+ [cytosol] + Phosphate [cytosol] + Phosphatidylethanolamine (ditetradec-7-enoyl, n-C14:1) [periplasm]
   Genes: WP_091872965.1 or WP_091874984.1

102. Phosphatidylethanolamine transport via ABC system (n-C16:0, periplasm)
   ATP [cytosol] + H2O [cytosol] + Phosphatidylethanolamine (dihexadecanoyl, n-C16:0) [cytosol] → ADP [cytosol] + H+ [cytosol] + Phosphate [cytosol] + Phosphatidylethanolamine (dihexadecanoyl, n-C16:0) [periplasm]
   Genes: WP_091872816.1 or WP_091872965.1 or WP_091874984.1

103. Phosphatidylethanolamine transport via ABC system (n-C16:1, periplasm)
   ATP [cytosol] + H2O [cytosol] + Phosphatidylethanolamine (dihexadec-9enoyl, n-C16:1) [cytosol] → ADP [cytosol] + H+ [cytosol] + Phosphate [cytosol] + Phosphatidylethanolamine (dihexadec-9enoyl, n-C16:1) [periplasm]
   Genes: WP_091872816.1 or WP_091872965.1 or WP_091874984.1

104. Phosphatidylethanolamine transport via ABC system (n-C18:0, periplasm)
   ATP [cytosol] + H2O [cytosol] + Phosphatidylethanolamine (dioctadecanoyl, n-C18:0) [cytosol] → ADP [cytosol] + H+ [cytosol] + Phosphate [cytosol] + Phosphatidylethanolamine (dioctadecanoyl, n-C18:0) [periplasm]
   Genes: WP_091872816.1 or WP_091872965.1 or WP_091874984.1

105. Phosphatidylethanolamine transport via ABC system (n-C18:1, periplasm)
   ATP [cytosol] + H2O [cytosol] + Phosphatidylethanolamine (dioctadec-11-enoyl, n-C18:1) [cytosol] → ADP [cytosol] + H+ [cytosol] + Phosphate [cytosol] + Phosphatidylethanolamine (dioctadec-11-enoyl, n-C18:1) [periplasm]
   Genes: WP_091872816.1 or WP_091872965.1 or WP_091874984.1

106. Phosphatidylglycerol transport via ABC system (n-C12:0, periplasm)
   ATP [cytosol] + H2O [cytosol] + Phosphatidylglycerol (didodecanoyl, n-C12:0) [cytosol] → ADP [cytosol] + H+ [cytosol] + Phosphate [cytosol] + Phosphatidylglycerol (didodecanoyl, n-C12:0) [periplasm]
   Genes: WP_091872965.1 or WP_091874984.1

107. Phosphatidylglycerol transport via ABC system (n-C14:0, periplasm)
   ATP [cytosol] + H2O [cytosol] + Phosphatidylglycerol (ditetradecanoyl, n-C14:0) [cytosol] → ADP [cytosol] + H+ [cytosol] + Phosphate [cytosol] + Phosphatidylglycerol (ditetradecanoyl, n-C14:0) [periplasm]
   Genes: WP_091872965.1 or WP_091874984.1

108. Phosphatidylglycerol transport via ABC system (n-C14:1, periplasm)
   ATP [cytosol] + H2O [cytosol] + Phosphatidylglycerol (ditetradec-7-enoyl, n-C14:1) [cytosol] → ADP [cytosol] + H+ [cytosol] + Phosphate [cytosol] + Phosphatidylglycerol (ditetradec-7-enoyl, n-C14:1) [periplasm]
   Genes: WP_091872965.1 or WP_091874984.1

109. Phosphatidylglycerol transport via ABC system (n-C16:0, periplasm)
   ATP [cytosol] + H2O [cytosol] + Phosphatidylglycerol (dihexadecanoyl, n-C16:0) [cytosol] → ADP [cytosol] + H+ [cytosol] + Phosphate [cytosol] + Phosphatidylglycerol (dihexadecanoyl, n-C16:0) [periplasm]
   Genes: WP_091872965.1 or WP_091874984.1

110. Phosphatidylglycerol transport via ABC system (n-C16:1, periplasm)
   ATP [cytosol] + H2O [cytosol] + Phosphatidylglycerol (dihexadec-9-enoyl, n-C16:1) [cytosol] → ADP [cytosol] + H+ [cytosol] + Phosphate [cytosol] + Phosphatidylglycerol (dihexadec-9-enoyl, n-C16:1) [periplasm]
   Genes: WP_091872965.1 or WP_091874984.1

111. Phosphatidylglycerol transport via ABC system (n-C18:0, periplasm)
   ATP [cytosol] + H2O [cytosol] + Phosphatidylglycerol (dioctadecanoyl, n-C18:0) [cytosol] → ADP [cytosol] + H+ [cytosol] + Phosphate [cytosol] + Phosphatidylglycerol (dioctadecanoyl, n-C18:0) [periplasm]
   Genes: WP_091872965.1 or WP_091874984.1

112. Phosphatidylglycerol transport via ABC system (n-C18:1, periplasm)
   ATP [cytosol] + H2O [cytosol] + Phosphatidylglycerol (dioctadec-11-enoyl, n-C18:1) [cytosol] → ADP [cytosol] + H+ [cytosol] + Phosphate [cytosol] + Phosphatidylglycerol (dioctadec-11-enoyl, n-C18:1) [periplasm]
   Genes: WP_091872965.1 or WP_091874984.1

113. Phosphatidylglycerophosphate transport via ABC system (n-C12:0, periplasm)
   ATP [cytosol] + H2O [cytosol] + Phosphatidylglycerophosphate (didodecanoyl, n-C12:0) [cytosol] → ADP [cytosol] + H+ [cytosol] + Phosphate [cytosol] + Phosphatidylglycerophosphate (didodecanoyl, n-C12:0) [periplasm]
   Genes: WP_091872816.1 or WP_091872965.1 or WP_091874984.1

114. Phosphatidylglycerophosphate transport via ABC system (n-C14:0, periplasm)
   ATP [cytosol] + H2O [cytosol] + Phosphatidylglycerophosphate (ditetradecanoyl, n-C14:0) [cytosol] → ADP [cytosol] + H+ [cytosol] + Phosphate [cytosol] + Phosphatidylglycerophosphate (ditetradecanoyl, n-C14:0) [periplasm]
   Genes: WP_091872965.1 or WP_091874984.1

115. Phosphatidylglycerophosphate transport via ABC system (n-C14:1, periplasm)
   ATP [cytosol] + H2O [cytosol] + Phosphatidylglycerophosphate (ditetradec-7-enoyl, n-C14:1) [cytosol] → ADP [cytosol] + H+ [cytosol] + Phosphate [cytosol] + Phosphatidylglycerophosphate (ditetradec-7-enoyl, n-C14:1) [periplasm]
   Genes: WP_091872965.1 or WP_091874984.1

116. Phosphatidylglycerophosphate transport via ABC system (n-C16:0, periplasm)
   ATP [cytosol] + H2O [cytosol] + Phosphatidylglycerophosphate (dihexadecanoyl, n-C16:0) [cytosol] → ADP [cytosol] + H+ [cytosol] + Phosphate [cytosol] + Phosphatidylglycerophosphate (dihexadecanoyl, n-C16:0) [periplasm]
   Genes: WP_091872816.1 or WP_091872965.1 or WP_091874984.1

117. Phosphatidylglycerophosphate transport via ABC system (n-C16:1, periplasm)
   ATP [cytosol] + H2O [cytosol] + Phosphatidylglycerophosphate (dihexadec-9-enoyl, n-C16:1) [cytosol] → ADP [cytosol] + H+ [cytosol] + Phosphate [cytosol] + Phosphatidylglycerophosphate (dihexadec-9-enoyl, n-C16:1) [periplasm]
   Genes: WP_091872816.1 or WP_091872965.1 or WP_091874984.1

118. Phosphatidylglycerophosphate transport via ABC system (n-C18:0, periplasm)
   ATP [cytosol] + H2O [cytosol] + Phosphatidylglycerophosphate (dioctadecanoyl, n-C18:0) [cytosol] → ADP [cytosol] + H+ [cytosol] + Phosphate [cytosol] + Phosphatidylglycerophosphate (dioctadecanoyl, n-C18:0) [periplasm]
   Genes: WP_091872816.1 or WP_091872965.1 or WP_091874984.1

119. Phosphatidylglycerophosphate transport via ABC system (n-C18:1, periplasm)
   ATP [cytosol] + H2O [cytosol] + Phosphatidylglycerophosphate (dioctadec-11-enoyl, n-C18:1) [cytosol] → ADP [cytosol] + H+ [cytosol] + Phosphate [cytosol] + Phosphatidylglycerophosphate (dioctadec-11-enoyl, n-C18:1) [periplasm]
   Genes: WP_091872816.1 or WP_091872965.1 or WP_091874984.1

120. L-phenylalanine reversible transport via proton symport (periplasm)
   H+ [periplasm] + L-Phenylalanine [periplasm] ⇌ H+ [cytosol] + L-Phenylalanine [cytosol]
   Genes: WP_091875587.1

121. H+/Propionate symporter (periplasm)
   H+ [periplasm] + Propionate (n-C3:0) [periplasm] → H+ [cytosol] + Propionate (n-C3:0) [cytosol]
   Genes: WP_091875804.1

122. Na+/Propionate symporter (periplasm)
   Sodium [periplasm] + Propionate (n-C3:0) [periplasm] → Sodium [cytosol] + Propionate (n-C3:0) [cytosol]
   Genes: WP_091875804.1

123. L-Prolinylglycine (Pro-Gly) transport via ABC system (periplasm)
   ATP [cytosol] + H2O [cytosol] + L-Prolinylglycine [periplasm] → ADP [cytosol] + H+ [cytosol] + Phosphate [cytosol] + L-Prolinylglycine [cytosol]

124. L-proline reversible transport via proton symport (periplasm)
   H+ [periplasm] + L-Proline [periplasm] ⇌ H+ [cytosol] + L-Proline [cytosol]
   Genes: WP_091875964.1

125. Pyruvate transport via sodium symport
   Sodium [periplasm] + Pyruvate [periplasm] → Sodium [cytosol] + Pyruvate [cytosol]
   Genes: WP_091875804.1

126. D-ribose transport via ABC system (periplasm), EC 3.6.3.17
   ATP [cytosol] + H2O [cytosol] + D-Ribose [periplasm] → ADP [cytosol] + H+ [cytosol] + Phosphate [cytosol] + D-Ribose [cytosol]
   Genes: WP_091871337.1

127. Salmochelin S4 transport via ABC system periplasm
   ATP [cytosol] + H2O [cytosol] + Salmochelin-S4 [cytosol] → ADP [cytosol] + H+ [cytosol] + Phosphate [cytosol] + Salmochelin-S4 [periplasm]
   Genes: WP_091872816.1

128. Salicin transport via PEPPyr  periplasm
   Phosphoenolpyruvate [cytosol] + Salicin [periplasm] → Pyruvate [cytosol] + Salicin 6-phosphate [cytosol]

129. Sulfite transport via ABC system (periplasm)
   ATP [cytosol] + H2O [cytosol] + Sulfite [periplasm] → ADP [cytosol] + H+ [cytosol] + Phosphate [cytosol] + Sulfite [cytosol]
   Genes: WP_091871176.1 and WP_091872499.1 and WP_091872501.1 and WP_091872504.1

130. Spermidine transport out via proton antiport (periplasm)
   Spermidine [cytosol] + H+ [periplasm] → H+ [cytosol] + Spermidine [periplasm]
   Genes: WP_091874154.1 or (WP_091872425.1 and WP_091874154.1)

131. Succinate transport via proton symport (2 H) (periplasm)
   2 H+ [periplasm] + Succinate [periplasm] → 2 H+ [cytosol] + Succinate [cytosol]
   Genes: WP_091873421.1

132. Taurine transport via ABC system (periplasm), EC 3.6.3.36
   ATP [cytosol] + H2O [cytosol] + Taurine [periplasm] → ADP [cytosol] + H+ [cytosol] + Phosphate [cytosol] + Taurine [cytosol]
   Genes: WP_091872767.1 and WP_091872774.1 and WP_091873003.1

133. Thymidine transport in via proton symport (periplasm)
   H+ [periplasm] + Thymidine [periplasm] ⇌ H+ [cytosol] + Thymidine [cytosol]

134. L-tryptophan reversible transport via proton symport (periplasm)
   H+ [periplasm] + L-Tryptophan [periplasm] ⇌ H+ [cytosol] + L-Tryptophan [cytosol]
   Genes: WP_091875587.1

135. L-tyrosine reversible transport via proton symport (periplasm)
   H+ [periplasm] + L-Tyrosine [periplasm] ⇌ H+ [cytosol] + L-Tyrosine [cytosol]
   Genes: WP_091875587.1

136. UHBZ1t LPAREN pp RPAREN
   H+ [periplasm] + 4-Hydroxybenzoate [periplasm] ⇌ 4-Hydroxybenzoate [cytosol] + H+ [cytosol]
   Genes: WP_091874880.1

137. L-valine transport via ABC system (periplasm)
   ATP [cytosol] + H2O [cytosol] + L-Valine [periplasm] → ADP [cytosol] + H+ [cytosol] + Phosphate [cytosol] + L-Valine [cytosol]
   Genes: WP_091869669.1 and WP_091872532.1 and WP_091872535.1 and WP_091872537.1 and WP_091877300.1

138. D-xylose transport via ABC system (periplasm)
   ATP [cytosol] + H2O [cytosol] + D-Xylose [periplasm] → ADP [cytosol] + H+ [cytosol] + Phosphate [cytosol] + D-Xylose [cytosol]
   Genes: WP_091874808.1 and WP_091874809.1 and WP_091874810.1

139. D-xylose transport in via proton symport (periplasm)
   H+ [periplasm] + D-Xylose [periplasm] → H+ [cytosol] + D-Xylose [cytosol]
   Genes: WP_091874782.1

140. Zinc transport out via antiport (periplasm)
   Zinc [cytosol] + H+ [periplasm] + Potassium [periplasm] → H+ [cytosol] + Potassium [cytosol] + Zinc [periplasm]
   Genes: WP_091874536.1 and WP_091874537.1 and WP_091874538.1 and WP_091874635.1

141. L-arabinose transport via proton symport (periplasm)
   L-Arabinose [periplasm] + H+ [periplasm] ⇌ L-Arabinose [cytosol] + H+ [cytosol]
   Genes: WP_091876222.1

142. L-arabinose transport via proton antiport (periplasm)
   L-Arabinose [cytosol] + H+ [periplasm] → H+ [cytosol] + L-Arabinose [periplasm]
   Genes: WP_091870446.1 or WP_091871890.1 or WP_091872588.1

143. D-carnitine outward transport (H+ antiport)
   D-Carnitine [periplasm] + H+ [periplasm] ⇌ D-Carnitine [cytosol] + H+ [cytosol]
   Genes: WP_091875964.1

144. L-carnitine/D-carnitine antiporter (periplasm)
   D-Carnitine [cytosol] + L-Carnitine [periplasm] → L-Carnitine [cytosol] + D-Carnitine [periplasm]

145. Chromate transport via ABC system (periplasm)
   ATP [cytosol] + H2O [cytosol] + Chromate [periplasm] → ADP [cytosol] + H+ [cytosol] + Phosphate [cytosol] + Chromate [cytosol]
   Genes: WP_091871176.1 and WP_091872499.1 and WP_091872501.1 and WP_091872504.1

146. Chromate transport out via proton antiport (cytoplasm to periplasm)
   H+ [periplasm] + Chromate [cytosol] → H+ [cytosol] + Chromate [periplasm]
   Genes: WP_091874661.1 and WP_091875502.1

147. L-cysteine uptake via ABC system (periplasm), EC 3.6.3.21
   ATP [cytosol] + H2O [cytosol] + L-Cysteine [periplasm] → ADP [cytosol] + L-Cysteine [cytosol] + H+ [cytosol] + Phosphate [cytosol]
   Genes: WP_091870751.1 and WP_091877556.1 and WP_091877574.1

148. L-cysteine export via facilitated transport
   L-Cysteine [cytosol] → L-Cysteine [periplasm]
   Genes: WP_091872524.1

149. D-arabinose transport via proton symport (periplasm)
   H+ [periplasm] + D Arabinose [periplasm] → H+ [cytosol] + D Arabinose [cytosol]
   Genes: WP_091876222.1

150. D-arabinose transport via proton antiport (periplasm)
   H+ [periplasm] + D Arabinose [cytosol] → H+ [cytosol] + D Arabinose [periplasm]
   Genes: WP_091870446.1 or WP_091871890.1 or WP_091872588.1 or WP_091874433.1

151. Iron (II) transport via ABC system (GTP) (periplasm)
   GTP [cytosol] + H2O [cytosol] + Fe2+ [periplasm] → Fe2+ [cytosol] + GDP [cytosol] + H+ [cytosol] + Phosphate [cytosol]
   Genes: WP_091876008.1

152. Iron(II) transport out via antiport (periplasm)
   Fe2+ [cytosol] + H+ [periplasm] + Potassium [periplasm] → H+ [cytosol] + Potassium [cytosol] + Fe2+ [periplasm]
   Genes: WP_091874536.1 and WP_091874537.1 and WP_091874538.1 and WP_091874635.1

153. Glutathione export via ABC system (cytoplasm to periplasm)
   ATP [cytosol] + Reduced glutathione [cytosol] + H2O [cytosol] → ADP [cytosol] + H+ [cytosol] + Phosphate [cytosol] + Reduced glutathione [periplasm]
   Genes: WP_091872820.1

154. Reduced glutathione via ABC system (periplasm)
   ATP [cytosol] + H2O [cytosol] + Reduced glutathione [periplasm] → ADP [cytosol] + Reduced glutathione [cytosol] + H+ [cytosol] + Phosphate [cytosol]

155. Indole transport via proton symport, irreversible (periplasm)
   H+ [cytosol] + Indole [cytosol] → H+ [periplasm] + Indole [periplasm]
   Genes: WP_091872198.1 or WP_091874745.1 or (WP_091874744.1 and WP_091875385.1) or (WP_091874744.1 and WP_091875385.1 and WP_091875922.1)

156. Indole transport via proton symport, reversible (periplasm)
   H+ [periplasm] + Indole [periplasm] ⇌ H+ [cytosol] + Indole [cytosol]

157. Melibiose transport in via symport (periplasm)
   H+ [periplasm] + Melibiose [periplasm] → H+ [cytosol] + Melibiose [cytosol]

158. Melibiose transport in via antiport (periplasm)
   Melibiose [cytosol] + H+ [periplasm] → H+ [cytosol] + Melibiose [periplasm]
   Genes: WP_091870446.1 or WP_091871890.1 or WP_091872588.1

159. L-threonine transport via ABC system (periplasm)
   ATP [cytosol] + H2O [cytosol] + L-Threonine [periplasm] → ADP [cytosol] + H+ [cytosol] + Phosphate [cytosol] + L-Threonine [cytosol]
   Genes: WP_091869669.1 and WP_091872532.1 and WP_091872535.1 and WP_091872537.1 and WP_091877300.1

160. L-threonine efflux transport via proton antiport (periplasm)
   L-Threonine [cytosol] + H+ [periplasm] → H+ [cytosol] + L-Threonine [periplasm]
   Genes: WP_091871806.1

Genes: WP_091870687.1, WP_091874880.1, WP_091875804.1, WP_091874477.1, WP_091876085.1, WP_091873421.1, WP_091875197.1, WP_091875626.1, WP_091876222.1, WP_091870446.1, WP_091871890.1, WP_091872588.1, WP_091869572.1, WP_091875048.1, WP_091875699.1, WP_091874940.1, WP_091876198.1, WP_091872767.1, WP_091872774.1, WP_091873003.1, WP_091870856.1, WP_091874536.1, WP_091874537.1, WP_091874538.1, WP_091874635.1, WP_091875964.1, WP_091871176.1, WP_091872499.1, WP_091872501.1, WP_091872504.1, WP_091874661.1, WP_091875502.1, WP_091874541.1, WP_091870751.1, WP_091877556.1, WP_091877574.1, WP_091872524.1, WP_091874433.1, WP_091869962.1, WP_091876008.1, WP_091872816.1, WP_091876274.1, WP_091874782.1, WP_091875045.1, WP_091875764.1, WP_091870142.1, WP_091870145.1, WP_091870148.1, WP_091870150.1, WP_091872820.1, WP_091875587.1, WP_091869669.1, WP_091872532.1, WP_091872535.1, WP_091872537.1, WP_091877300.1, WP_091872198.1, WP_091874745.1, WP_091874744.1, WP_091875385.1, WP_091875922.1, WP_091872965.1, WP_091874984.1, WP_091873283.1, WP_091873774.1, WP_091873779.1, WP_091871806.1, WP_091871993.1, WP_091871337.1, WP_091874154.1, WP_091872425.1, WP_091874808.1, WP_091874809.1, WP_091874810.1

Subsystem: Transport, Inner Membrane